Metal sequestration by antimicrobial proteins

Organism: Sus scrofa
Source: Reactome R-SSC-6799990

Inferred computationally, by protein orthology, from the curated human pathway; names of forms and residue numbers follow that pathway's proteins.

Parent pathway: Antimicrobial peptides

Evidence (PubMed): 25160633, 26055725, 25160626, 19675642, 25211180

Steps (the source gives no order):

Step 1. S100A8:S100A9 binds Mn2+
Inputs: 2 Na+ + S100A8:S100A9:Ca2+ + 2 Mn2+
Outputs: S100A8:S100A9:Ca2+:Mn2+:Na+
Takes place in: extracellular region
Where:
  S100A8:S100A9:Ca2+ = complex of 4 Ca2+, 2 S100A8:S100A9
  S100A8:S100A9 = complex of S100A9, S100A8
  S100A8:S100A9:Ca2+:Mn2+:Na+ = complex of 2 Na+, S100A8:S100A9:Ca2+, 2 Mn2+
Evidence (PubMed): 21843872, 17767165, 16216873, 22127564, 10026247, 15699168, 19386136, 8445331, 11991838, 16690079, 23276281, 17553524, 22834835, 23431180, 25597447, 26055713, 23082970, 15191538, 14555857, 15598812, 26302479, 16682612, 24245608, 7552751

Step 2. S100A7/S100A15 binds Zn2+
Inputs: 2 Zn2+ + S100A7, S100A7A:Ca2+
Outputs: S100A7, S100A7A:Ca2+:Zn2+
Takes place in: extracellular region
Where:
  S100A7, S100A7A:Ca2+ = complex of S100A7, S100A7A, 2 Ca2+
  S100A7, S100A7A = any of S100A7:S100A7, S100A7A:S100A7A
  S100A7:S100A7 = complex of 2 Homologues of S100A7
  Homologues of S100A7 = any of S100A7(2-101), LOC110260465(2-101)
  S100A7A:S100A7A = complex of 2 Homologues of S100A7A
  Homologues of S100A7A = any of S100A7(1-101), LOC110260465(1-101)
  S100A7, S100A7A:Ca2+:Zn2+ = complex of 2 Zn2+, S100A7, S100A7A:Ca2+
Evidence (PubMed): 15740587, 17136347, 15568027, 10026247, 10595935, 20596736, 23664757, 17625598, 19810752, 12839573, 26053695, 26055798, 22747601, 1940442, 12704215, 15217497, 19162067, 8618345

Step 3. S100A8:S100A9 binds Zn2+
Inputs: 4 Zn2+ + S100A8:S100A9:Ca2+
Outputs: S100A8:S100A9:Ca2+:Zn2+
Takes place in: extracellular region
Where:
  S100A8:S100A9:Ca2+:Zn2+ = complex of 4 Zn2+, 4 Ca2+, 2 S100A8:S100A9
Evidence (PubMed): 21843872, 17767165, 16216873, 22127564, 10026247, 15699168, 19386136, 8445331, 11991838, 16690079, 23276281, 17553524, 22834835, 23431180, 25597447, 26055713, 23082970, 15191538, 14555857, 15598812, 26302479, 16682612, 24245608, 7552751

Step 4. Lactoferrin scavenges iron ions
Inputs: 2 Fe3+ + 2 CO3(2-) + LTF
Outputs: LTF:2xFe3+:2xCO3(2-)
Takes place in: phagocytic vesicle lumen
Where:
  CO3(2-) = carbonate
  LTF:2xFe3+:2xCO3(2-) = complex of 2 Fe3+, 2 CO3(2-), LTF
Evidence (PubMed): 15299793

Step 5. LCN2:2,5DHBA binds Fe3+
Inputs: Fe3+ + LCN2:2,5DHBA
Outputs: LCN2:2,5DHBA:Fe3+
Takes place in: extracellular region
Where:
  LCN2:2,5DHBA = complex of A0A287BJ65, 2.5DHBA
  2.5DHBA = 2,5-dihydroxybenzoic acid
  LCN2:2,5DHBA:Fe3+ = complex of Fe3+, LCN2:2,5DHBA
Evidence (PubMed): 12453412, 15531878, 20550936

Members (6): A0A287BJ65, LOC110260465, LTF, S100A7, S100A8, S100A9